FAD biosynthesis in Actinomyces graevenitzii C83

Class: Cofactor biosynthesis. Proteins placed by automatic annotation (unreviewed entries).

Sub-pathway: FAD from FMN
Step 1 of 1: FAD synthase (EC 2.7.7.2); riboflavin kinase (EC 2.7.1.26). Genes: HMPREF0045_00232 (G9PCV3)
  FMN + ATP + H(+) = FAD + diphosphate [RHEA:17237]
  riboflavin + ATP = FMN + ADP + H(+) [RHEA:14357]
